Glycolysis in Cyclobacterium amurskyense

Class: Carbohydrate degradation. Proteins placed by automatic annotation (unreviewed entries).

Sub-pathway: D-glyceraldehyde 3-phosphate and glycerone phosphate from D-glucose
Step 2 of 4: glucose-6-phosphate isomerase (EC 5.3.1.9). Genes: pgi (CA2015_0282, A0A0H4PAI3)
  alpha-D-glucose 6-phosphate = beta-D-fructose 6-phosphate [RHEA:11816]
Step 3 of 4: 6-phosphofructokinase (EC 2.7.1.11). Genes: pfkA (CA2015_0472, A0A0H4P687), pfkA (CA2015_3650, A0A0H4PXC6)
  beta-D-fructose 6-phosphate + ATP = beta-D-fructose 1,6-bisphosphate + ADP + H(+) [RHEA:16109]
Step 4 of 4: fructose-bisphosphate aldolase (EC 4.1.2.13). Genes: CA2015_4895 (A0A0H4PI54)
  beta-D-fructose 1,6-bisphosphate = D-glyceraldehyde 3-phosphate + dihydroxyacetone phosphate [RHEA:14729]

Sub-pathway: D-glyceraldehyde 3-phosphate from glycerone phosphate
Step 1 of 1: triose-phosphate isomerase (EC 5.3.1.1). Genes: tpiA (CA2015_1226, A0A0H4P945)
  D-glyceraldehyde 3-phosphate = dihydroxyacetone phosphate [RHEA:18585]

Sub-pathway: pyruvate from D-glyceraldehyde 3-phosphate
Step 2 of 5: phosphoglycerate kinase (EC 2.7.2.3). Genes: pgk (CA2015_0565, A0A0H4PP76)
  (2R)-3-phosphoglycerate + ATP = (2R)-3-phospho-glyceroyl phosphate + ADP [RHEA:14801]
Step 3 of 5: phosphoglycerate mutase (2,3-diphosphoglycerate-dependent) (EC 5.4.2.11); phosphoglycerate mutase (2,3-diphosphoglycerate-independent) (EC 5.4.2.12). Genes: gpmI (CA2015_1027, A0A0H4P7R1)
  (2R)-2-phosphoglycerate = (2R)-3-phosphoglycerate [RHEA:15901]
Step 4 of 5: phosphopyruvate hydratase (EC 4.2.1.11). Genes: eno (CA2015_2547, A0A0H4PGM3)
  (2R)-2-phosphoglycerate = phosphoenolpyruvate + H2O [RHEA:10164]
Step 5 of 5: pyruvate kinase (EC 2.7.1.40). Genes: CA2015_0480 (A0A0H4P708), CA2015_3205 (A0A0H4PW37)
  pyruvate + ATP = phosphoenolpyruvate + ADP + H(+) [RHEA:18157]
